Pathway: Arabinogalactan biosynthesis - Mycobacterium - Acidimicrobium ferrooxidans
KEGG pathway afo00572
Organism: Acidimicrobium ferrooxidans (Prokaryotes > Bacteria > Actinomycetota > Acidimicrobium)
The steps and any description are KEGG's general ones. This genome's genes are matched to them by orthology.
Only part of this genome's gene assignments is listed here.
Class: Metabolism > Glycan biosynthesis and metabolism

Just like lipoarabinomannan (map00571), arabinogalactan (AG) is a major heteropolysaccharide found on the mycobacterium cell wall. AG consists of a linear galactan chain of galactofuranosyl (Galf) residues covalently connected to peptidoglycan (PG), with branches of three similar arabinan chains comprising arabinofuranosyl (Araf) residues. The non-reducing ends of arabinans are often covalently attached to the long fatty acids of mycolic acids. Thus, the covalently linked network of PG and mycolylated AG, termed the mycolyl-arabinogalactan-peptidoglycan (mAGP) complex, forms an exceptionally robust cell wall and provides a permeability barrier to antibiotics.

## Reactions
* GlcNAc-pyrophosphoryldecaprenol + dTDP-L-rhamnose => Rhamnosyl-N-acetyl-glucosaminyl-decaprenyl diphosphate. dTDP-L-rhamnose + GlcNAc-pyrophosphoryldecaprenol <=> dTDP + Rhamnosyl-N-acetyl-glucosaminyl-decaprenyl diphosphate (R12077, EC 2.4.1.289). Catalysed by N-acetylglucosaminyl-diphospho-decaprenol L-rhamnosyltransferase: Afer_0736.
